Organism: Falsirhodobacter algicola. Proteins placed by automatic annotation (unreviewed entries).

Sub-pathway: UDP-alpha-D-glucuronate from UDP-alpha-D-glucose
Step 1 of 1: UDP-glucose 6-dehydrogenase (EC 1.1.1.22). Genes: GR316_05245 (A0A8J8MSM4)
  UDP-alpha-D-glucose + 2 NAD(+) + H2O = UDP-alpha-D-glucuronate + 2 NADH + 3 H(+) [RHEA:23596]

Pathway: UDP-alpha-D-glucuronate biosynthesis (nucleotide-sugar biosynthesis) in Falsirhodobacter algicola.
